# ITGA9
Organism: Homo sapiens

Predicted complexes listed under this subunit:
1. SPRR1B, ITGA9 [hu.MAP3]
2. LCN2, ITGA9, NFAM1 [hu.MAP3]
3. SLPI, SPRR2D, ITGA9 [hu.MAP3]
4. SPRR2D, ITGA9 [hu.MAP2, hu.MAP3]
5. SPRR2D, ITGA9, HRNR, SERPINB12 [hu.MAP3]
6. SLPI, SPRR1B, SPRR2D, FABP5, ITGA9, PRSS16 [hu.MAP3]